L-valine degradation in Paracoccus zhejiangensis

Class: Amino-acid degradation. Proteins placed by automatic annotation (unreviewed entries).

Member: 3-hydroxyisobutyrate dehydrogenase (EC 1.1.1.31). Genes: mmsB (CX676_09425, A0A2H5EYG9)
  3-hydroxy-2-methylpropanoate + NAD(+) = 2-methyl-3-oxopropanoate + NADH + H(+) [RHEA:17681]
